# Nucleotide metabolism > purines > ribonucleotide (RN) anabolism > aminoimidazole RN carboxylase

Organism: Chara braunii
Source: MapMan bin assignment (PLAZA 5.0)

Genes assigned to this bin (1):
- CBR_g8948

Identifier: 6.1.1.6
Parent bin: Nucleotide metabolism > purines > ribonucleotide (RN) anabolism
